13-LOX and 13-HPL pathway

Organism: Arabidopsis halleri
Source: Plant Reactome R-AHA-1119618; GO: lipoxygenase pathway (GO:0019372)

Inferred computationally, by protein orthology, from the curated rice pathway; names of forms and residue numbers follow that pathway's proteins.

Part of: Secondary metabolism

Steps (the source gives no order):

Reaction 1: Lipoxygenase
Reaction: LINA + O2 -> 13-HPOD
Location: cytosol
Where:
  LINA = linoleic acid
  13-HPOD = 13(S)-HPODE

Reaction 2: O2+linolenate->13-HPOT
Reaction: ALA + O2 -> 13-HPOT
Location: cytosol
Catalysed by: Linoleate 13S-lipoxygenase., linoleate 13S-lipoxygenase activity (EC 1.13.11.12)
Where:
  ALA = alpha-linolenic acid
  13-HPOT = (9Z,11E,13S,15Z)-13-hydroperoxyoctadeca-9,11,15-trienoic acid
  Linoleate 13S-lipoxygenase. = any of Homologues of lipoxygenase protein (LOC_OS03G08220.1), g29485
  Homologues of lipoxygenase protein (LOC_OS03G08220.1) = any of g04011, g25948
Follows, from another pathway: a phosphatidylcholine+H2O->a 1-acyl-2-lyso-glycerophosphocholine+linolenate (in Jasmonic acid biosynthesis)

Participating genes (3): g04011, g25948, g29485